# RNA polymerase - Archaeoglobus sulfaticallidus
KEGG pathway ast03020
Organism: Archaeoglobus sulfaticallidus (Prokaryotes > Archaea > Methanobacteriota > Archaeoglobus)
Derived from the reference map by orthology, which does not show that the pathway is active here.
Class: Genetic Information Processing > Transcription

[Genes]
  Asulf_00703: DNA-directed RNA polymerase, subunit B [K03044; EC 2.7.7.6]
  Asulf_00704: DNA-directed RNA polymerase, subunit B [K03045; EC 2.7.7.6]
  Asulf_00702: DNA-directed RNA polymerase, subunit A [K03041; EC 2.7.7.6]
  Asulf_00701: DNA-directed RNA polymerase, subunit A [K03042; EC 2.7.7.6]
  Asulf_00625: DNA-directed RNA polymerase, subunit D [K03047; EC 2.7.7.6]
  Asulf_00747: DNA-directed RNA polymerase, subunit L [K03056; EC 2.7.7.6]
  Asulf_00087: DNA-directed RNA polymerase, subunit E [K03049; EC 2.7.7.6]
  Asulf_00573: DNA-directed RNA polymerase, subunit F [K03051; EC 2.7.7.6]
  Asulf_00705: DNA-directed RNA polymerase, subunit H [K03053; EC 2.7.7.6]
  Asulf_00632: DNA-directed RNA polymerase, subunit K [K03055; EC 2.7.7.6]
  Asulf_02231: DNA-directed RNA polymerase, subunit P [K03059; EC 2.7.7.6]
